Organism: Brassica rapa
Source: MapMan bin assignment (PLAZA 5.0)

Genes assigned to this bin (3):
- BraA01t01316Z
- BraA06t24699Z
- BraA03t14414Z

MapMan bin: RNA processing > pre-mRNA splicing > U2-type-intron-specific major spliceosome > U4/U6 U5 small nuclear ribonucleoprotein particle (snRNP) > protein factor (USP39)
Identifier: 16.2.1.5.4
Parent bin: RNA processing > pre-mRNA splicing > U2-type-intron-specific major spliceosome > U4/U6 U5 small nuclear ribonucleoprotein particle (snRNP)
